Multi-process regulation > circadian clock system > morning element regulation > repression factor (TZP)
Aegilops tauschii, MapMan bin assignment (PLAZA 5.0)

Identifier: 27.1.5.4
Parent bin: Multi-process regulation > circadian clock system > morning element regulation

Genes assigned to this bin (1):
- AET3Gv20724500
